Organism: Panicum hallii
Source: MapMan bin assignment (PLAZA 5.0)

Genes assigned to this bin (12):
Pahal.1G098900, Pahal.1G380700, Pahal.3G082900, Pahal.4G114700, Pahal.4G264200, Pahal.5G513800, Pahal.6G031900, Pahal.6G032000, Pahal.6G033000, Pahal.6G033100, Pahal.6G033201, Pahal.9G189900

MapMan bin: Solute transport > channels > MIP family > Nodulin-26-like intrinsic protein (NIP)
Identifier: 24.3.1.1
Parent bin: Solute transport > channels > MIP family
